# Caprolactam degradation - Paraburkholderia acidiphila
KEGG pathway pacp00930
Organism: Paraburkholderia acidiphila (Prokaryotes > Bacteria > Betaproteobacteria > Paraburkholderia)
The steps and any description are KEGG's general ones. This genome's genes are matched to them by orthology.
Class: Metabolism > Xenobiotics biodegradation and metabolism

Reactions
epsilon-Caprolactone => 6-Hydroxyhexanoic acid. epsilon-Caprolactone + H2O <=> 6-Hydroxyhexanoic acid (R03751, EC 3.1.1.17). Catalysed by gluconolactonase: FAZ97_24475.
Adipyl-CoA => 5-Carboxy-2-pentenoyl-CoA. Adipyl-CoA + FAD <=> 5-Carboxy-2-pentenoyl-CoA + FADH2 (R06943, EC 1.3.99.-). Catalysed by acyl-CoA dehydrogenase: FAZ97_08360, FAZ97_08865.
5-Carboxy-2-pentenoyl-CoA => (3S)-3-Hydroxyadipyl-CoA. 5-Carboxy-2-pentenoyl-CoA + H2O <=> (3S)-3-Hydroxyadipyl-CoA (R06942, EC 4.2.1.17). Catalysed by enoyl-CoA hydratase: FAZ97_12470.
Cyclohexyl isocyanide => N-Cyclohexylformamide. N-Cyclohexylformamide <=> Cyclohexyl isocyanide + H2O (R05771, EC 4.2.1.103). Catalysed by cyclohexyl-isocyanide hydratase: FAZ97_16555, FAZ97_22925.
